Fatty acid beta-oxidation in Thauera linaloolentis 47Lol = DSM 12138

Class: Lipid metabolism. Proteins placed by automatic annotation (unreviewed entries).

Member: long-chain-acyl-CoA dehydrogenase (EC 1.3.8.8); medium-chain acyl-CoA dehydrogenase (EC 1.3.8.7). Genes: fadE (C666_05240, N6YDS2)
  a long-chain 2,3-saturated fatty acyl-CoA + oxidized [electron-transfer flavoprotein] + H(+) = a long-chain (2E)-enoyl-CoA + reduced [electron-transfer flavoprotein] [RHEA:17721]
  a medium-chain 2,3-saturated fatty acyl-CoA + oxidized [electron-transfer flavoprotein] + H(+) = a medium-chain (2E)-enoyl-CoA + reduced [electron-transfer flavoprotein] [RHEA:14477]
Member: 3-hydroxyacyl-CoA dehydrogenase (EC 1.1.1.35). Genes: C666_05265 (N6YDS8), C666_11190 (N6YZ07), C666_05250 (N6Z539)
  a (3S)-3-hydroxyacyl-CoA + NAD(+) = a 3-oxoacyl-CoA + NADH + H(+) [RHEA:22432]
